# Riboflavin metabolism - Paraburkholderia caffeinilytica
KEGG pathway pcaf00740
Organism: Paraburkholderia caffeinilytica (Prokaryotes > Bacteria > Betaproteobacteria > Paraburkholderia)
Projected from a reference pathway through KEGG orthologs, so not all of it need apply to this organism.
Class: Metabolism > Metabolism of cofactors and vitamins

Riboflavin biosynthesis, plants and bacteria, GTP => riboflavin/FMN/FAD (module M00125, partly present)
(1) GTP => 2,5-Diamino-6-(5-phospho-D-ribosylamino)pyrimidin-4(3H)-one. GTP + 4 H2O <=> Formate + 2,5-Diamino-6-(5-phospho-D-ribosylamino)pyrimidin-4(3H)-one + 2 Orthophosphate (R00425, EC 3.5.4.25). Catalysed by GTP cyclohydrolase II: DSC91_001600; 3,4-dihydroxy 2-butanone 4-phosphate synthase / GTP cyclohydrolase II: DSC91_004498.
(2) 2,5-Diamino-6-(5-phospho-D-ribosylamino)pyrimidin-4(3H)-one => 5-Amino-6-(5'-phosphoribosylamino)uracil. 2,5-Diamino-6-(5-phospho-D-ribosylamino)pyrimidin-4(3H)-one + H2O <=> 5-Amino-6-(5'-phosphoribosylamino)uracil + Ammonia (R03459, EC 3.5.4.26). Catalysed by diaminohydroxyphosphoribosylaminopyrimidine deaminase / 5-amino-6-(5-phosphoribosylamino)uracil reductase: DSC91_004489.
(3) 5-Amino-6-(5'-phosphoribosylamino)uracil => 5-Amino-6-(5'-phospho-D-ribitylamino)uracil. 5-Amino-6-(5'-phospho-D-ribitylamino)uracil + NADP+ <=> 5-Amino-6-(5'-phosphoribosylamino)uracil + NADPH + H+ (R03458, EC 1.1.1.193). Catalysed by diaminohydroxyphosphoribosylaminopyrimidine deaminase / 5-amino-6-(5-phosphoribosylamino)uracil reductase: DSC91_004489.
(4) 5-Amino-6-(5'-phospho-D-ribitylamino)uracil => 5-Amino-6-(1-D-ribitylamino)uracil. Reaction R07280. No gene is listed for this step.
(5) New starting compound: D-Ribulose 5-phosphate => L-3,4-Dihydroxybutan-2-one 4-phosphate. D-Ribulose 5-phosphate <=> L-3,4-Dihydroxybutan-2-one 4-phosphate + Formate (R07281, EC 4.1.99.12). Catalysed by 3,4-dihydroxy 2-butanone 4-phosphate synthase: DSC91_004742; 3,4-dihydroxy 2-butanone 4-phosphate synthase / GTP cyclohydrolase II: DSC91_004498.
(6) 5-Amino-6-(1-D-ribitylamino)uracil + L-3,4-Dihydroxybutan-2-one 4-phosphate => 6,7-Dimethyl-8-(D-ribityl)lumazine. 5-Amino-6-(1-D-ribitylamino)uracil + L-3,4-Dihydroxybutan-2-one 4-phosphate <=> 6,7-Dimethyl-8-(D-ribityl)lumazine + 2 H2O + Orthophosphate (R04457, EC 2.5.1.78). Catalysed by 6,7-dimethyl-8-ribityllumazine synthase: DSC91_004499.
(7) 6,7-Dimethyl-8-(D-ribityl)lumazine => Riboflavin. 2 6,7-Dimethyl-8-(D-ribityl)lumazine <=> Riboflavin + 5-Amino-6-(1-D-ribitylamino)uracil (R00066, EC 2.5.1.9). Catalysed by riboflavin synthase: DSC91_004490.
(8) Riboflavin => FMN. Reaction R00549. No gene is listed for this step.
(9) FMN => FAD. Reaction R00161. No gene is listed for this step.

Further reactions
FMN => Reduced FMN. Reduced FMN + NAD+ <=> FMN + NADH + H+ (R05705, EC 1.5.1.36). Catalysed by flavin reductase (NADH): DSC91_003402; flavin-dependent trigonelline monooxygenase, reductase component: DSC91_007526.
Reduced FMN => Dimethylbenzimidazole. Reduced FMN + Oxygen <=> Dimethylbenzimidazole + D-Erythrose 4-phosphate + H2O (R09083, EC 1.13.11.79). Catalysed by 5,6-dimethylbenzimidazole synthase: DSC91_001579.
Dimethylallyl phosphate + Reduced FMN => Prenylated FMNH2. Dimethylallyl phosphate + Reduced FMN <=> Prenylated FMNH2 + Orthophosphate (R11225, EC 2.5.1.129). Catalysed by flavin prenyltransferase: DSC91_004943.
FMN => Reduced FMN. Reduced FMN + NADP+ <=> FMN + NADPH + H+ (R05706, EC 1.5.1.38). Catalysed by FMN reductase: DSC91_000135.
Riboflavin => Reduced riboflavin. Reduced riboflavin + NAD+ <=> Riboflavin + NADH + H+ (R09750, EC 1.5.1.36). Catalysed by flavin reductase (NADH): DSC91_003402.
FAD => FADH2. FADH2 + NAD+ <=> FAD + NADH + H+ (R09748, EC 1.5.1.36). Catalysed by flavin reductase (NADH): DSC91_003402; flavin-dependent trigonelline monooxygenase, reductase component: DSC91_007526.
Dimethylallyl diphosphate => Dimethylallyl phosphate. Dimethylallyl diphosphate + H2O <=> Dimethylallyl phosphate + Orthophosphate (R12896, EC 3.6.1.-). Catalysed by ADP-ribose diphosphatase: DSC91_006425.
